Teichoic acid biosynthesis - Bifidobacterium catenulatum subsp. kashiwanohense JCM 15439 = DSM 21854
KEGG pathway bks00552
Organism: Bifidobacterium catenulatum subsp. kashiwanohense JCM 15439 = DSM 21854 (Prokaryotes > Bacteria > Actinomycetota > Bifidobacterium)
Derived from the reference map by orthology, which does not show that the pathway is active here.
Class: Metabolism > Glycan biosynthesis and metabolism

Teichoic acids (TAs) are a class of cell surface glycopolymers found in the cell wall of Gram-positive bacteria. They are anionic polymers consisting of glycerol phosphate (GroP) or ribitol phosphate (RboP) repeat units linked by phosphodiester bonds. There are two types of teichoic acids: wall teichoic acid (WTA), which is attached to peptidoglycan by a disaccharide linkage unit, and lipoteichoic acid (LTA), which is attached to the plasma membrane by the Glc-DAG anchor. The repat units of both WTA and LTA may further be modified by glycosyl residues and/or D-alanine esters, generating structural variations.

Reactions:
- di-trans,poly-cis-Undecaprenyl diphosphate => di-trans,poly-cis-Undecaprenyl phosphate. di-trans,poly-cis-Undecaprenyl diphosphate + H2O <=> di-trans,poly-cis-Undecaprenyl phosphate + Orthophosphate (R05627, EC 3.6.1.27). Catalysed by undecaprenyl-diphosphatase: BBKW_1051.
- UDP-N-acetyl-D-glucosamine + di-trans,poly-cis-Undecaprenyl phosphate => N-Acetyl-alpha-D-glucosaminyl-diphospho-ditrans,octacis-undecaprenol. UDP-N-acetyl-D-glucosamine + di-trans,poly-cis-Undecaprenyl phosphate <=> N-Acetyl-alpha-D-glucosaminyl-diphospho-ditrans,octacis-undecaprenol + UMP (R12859, EC 2.7.8.33). Catalysed by UDP-GlcNAc:undecaprenyl-phosphate/decaprenyl-phosphate GlcNAc-1-phosphate transferase: BBKW_0479.
